Organism: Utricularia gibba
Source: MapMan bin assignment (PLAZA 5.0)

Genes assigned to this bin (1):
- unitig_748.g7174

MapMan bin: Cytoskeleton organisation > microfilament network > actin polymerisation > Arp2/3 actin polymerization initiation complex > component ArpC3
Identifier: 20.2.2.1.5
Parent bin: Cytoskeleton organisation > microfilament network > actin polymerisation > Arp2/3 actin polymerization initiation complex
